Glycolysis in Mycoplasmopsis pullorum

Class: Carbohydrate degradation. Proteins placed by automatic annotation (unreviewed entries).

Sub-pathway: D-glyceraldehyde 3-phosphate and glycerone phosphate from D-glucose
Step 2 of 4: glucose-6-phosphate isomerase (EC 5.3.1.9). Genes: pgi (BLA55_02620, A0A1L4FSH6)
  alpha-D-glucose 6-phosphate = beta-D-fructose 6-phosphate [RHEA:11816]
Step 3 of 4: 6-phosphofructokinase (EC 2.7.1.11). Genes: pfkA (BLA55_03110, A0A1L4FSN5)
  beta-D-fructose 6-phosphate + ATP = beta-D-fructose 1,6-bisphosphate + ADP + H(+) [RHEA:16109]

Sub-pathway: D-glyceraldehyde 3-phosphate from glycerone phosphate
Step 1 of 1: triose-phosphate isomerase (EC 5.3.1.1). Genes: tpiA (BLA55_02240, A0A1L4FS88)
  D-glyceraldehyde 3-phosphate = dihydroxyacetone phosphate [RHEA:18585]

Sub-pathway: pyruvate from D-glyceraldehyde 3-phosphate
Step 2 of 5: phosphoglycerate kinase (EC 2.7.2.3). Genes: pgk (BLA55_00740, A0A1L4FRI9)
  (2R)-3-phosphoglycerate + ATP = (2R)-3-phospho-glyceroyl phosphate + ADP [RHEA:14801]
Step 3 of 5: phosphoglycerate mutase (2,3-diphosphoglycerate-dependent) (EC 5.4.2.11); phosphoglycerate mutase (2,3-diphosphoglycerate-independent) (EC 5.4.2.12). Genes: gpmI (BLA55_02260, A0A1L4FSA8)
  (2R)-2-phosphoglycerate = (2R)-3-phosphoglycerate [RHEA:15901]
Step 4 of 5: phosphopyruvate hydratase (EC 4.2.1.11). Genes: eno (BLA55_01300, A0A1L4FRU5)
  (2R)-2-phosphoglycerate = phosphoenolpyruvate + H2O [RHEA:10164]
Step 5 of 5: pyruvate kinase (EC 2.7.1.40). Genes: BLA55_02080 (A0A1L4FS77)
  pyruvate + ATP = phosphoenolpyruvate + ADP + H(+) [RHEA:18157]
